# Taurine and hypotaurine metabolism - Vibrio nigripulchritudo
KEGG pathway vni00430
Organism: Vibrio nigripulchritudo (Prokaryotes > Bacteria > other Gammaproteobacteria > Vibrio)
Projected from a reference pathway through KEGG orthologs, so not all of it need apply to this organism.
Class: Metabolism > Metabolism of other amino acids

## Phosphate acetyltransferase-acetate kinase pathway, acetyl-CoA => acetate (module M00579, complete in this genome)
(1) Acetyl-CoA <=> Acetyl phosphate. Acetyl-CoA + Orthophosphate <=> CoA + Acetyl phosphate (R00230, EC 2.3.1.8). Catalysed by phosphate acetyltransferase: pta (VIBNI_B0182); phosphate acetyltransferase: pta (VIBNI_A2402).
(2) Acetyl phosphate <=> Acetate. ATP + Acetate <=> ADP + Acetyl phosphate (R00315, EC 2.7.2.1). Catalysed by acetate kinase: ackA (VIBNI_A2401), ackA (VIBNI_B1211).

## Further reactions
  L-Cysteate => Taurine. L-Cysteate <=> Taurine + CO2 (R01682, EC 4.1.1.15). Catalysed by glutamate decarboxylase: VIBNI_A2557.
  Sulfoacetaldehyde => Acetyl phosphate + Sulfite. Sulfoacetaldehyde + Orthophosphate <=> Acetyl phosphate + Sulfite (R05651, EC 2.3.3.15). Catalysed by sulfoacetaldehyde acetyltransferase: xsc (VIBNI_B1899).
  L-Glutamate => 2-Oxoglutarate. L-Glutamate + NAD+ + H2O <=> 2-Oxoglutarate + Ammonia + NADH + H+ (R00243, EC 1.4.1.2). Catalysed by glutamate dehydrogenase: gdhB (VIBNI_A1788).
  Taurine => Sulfoacetaldehyde. Taurine + H2O + 2 Ferricytochrome c <=> Sulfoacetaldehyde + Ammonia + 2 Ferrocytochrome c + 2 H+ (R01685, EC 1.4.2.-). Catalysed by taurine dehydrogenase small subunit: VIBNI_B1900; taurine dehydrogenase large subunit: VIBNI_B1901.
  Taurine => 5-L-Glutamyl-taurine. (5-L-Glutamyl)-peptide + Taurine <=> Peptide + 5-L-Glutamyl-taurine (R01687, EC 2.3.2.2). Catalysed by gamma-glutamyltranspeptidase / glutathione hydrolase: ggt (VIBNI_A3803), VIBNI_B1911.
  L-Alanine <=> Pyruvate. L-Alanine + NAD+ + H2O <=> Pyruvate + Ammonia + NADH + H+ (R00396, EC 1.4.1.1). Catalysed by alanine dehydrogenase: ald (VIBNI_A2325).
  3-Sulfino-L-alanine => Hypotaurine. 3-Sulfino-L-alanine <=> Hypotaurine + CO2 (R02466, EC 4.1.1.15). Catalysed by glutamate decarboxylase: VIBNI_A2557.

## Compounds on the reference map, across all species
Pyruvate; Acetyl-CoA; L-Glutamate; 2-Oxoglutarate; Acetate; L-Alanine; Acetaldehyde; Sulfite; L-Cysteine; Acetyl phosphate; Taurine; L-Cysteate; Hypotaurine; Sulfoacetaldehyde; 3-Sulfino-L-alanine; Cysteamine; Taurocyamine; N-Phosphotaurocyamine; Taurocholate; 2-Hydroxyethanesulfonate; 5-L-Glutamyl-taurine; Aminoacetaldehyde; Sulfoacetate; Sulfoacetyl-CoA

## Modules complete in this genome
  Phosphate acetyltransferase-acetate kinase pathway, acetyl-CoA => acetate (M00579)

## Related pathways
  Cysteine and methionine metabolism; Cyanoamino acid metabolism; Glutathione metabolism; Pyruvate metabolism; Sulfur metabolism
